Pentose phosphate pathway in Corynebacterium lowii
Subsystem of 1544413.3 (emmamglass/ProbioticsAndWomensHealth), a genome-scale metabolic model of Corynebacterium lowii. It holds 14 reactions and 17 genes.
The model file names no subsystems; reactions are grouped by the subsystem or pathway that their identifiers have in BiGG, VMH, KEGG or MetaCyc, so a group may be only a fragment of its pathway.
The model names genes by KEGG entries, such as sera:Ser39006_001455. These are probably homologs, not this organism's own genes.

1. Ribokinase, EC 2.7.1.15
   D-Ribose + ATP <=> ADP + H+ + ribose-5-phosphate  (cytosol)
   Genes: sera:Ser39006_001455 or cmq:B840_09320

2. 5-phosphoribose pyrophosphorylase, EC 2.7.6.1
   ATP + ribose-5-phosphate <=> AMP + H+ + PRPP  (cytosol)
   Genes: cfk:CFRA_03870

3. 5-phosphoribose isomerase, EC 5.3.1.6
   ribose-5-phosphate <=> D-Ribulose5-phosphate  (cytosol)
   Genes: chm:B842_10275

4. Phosphogluconate Dehydrogenase (Decarboxylating), EC 1.1.1.351, 1.1.1.44
   NADP + 6-Phospho-D-gluconate <=> NADPH + CO2 + D-Ribulose5-phosphate  (cytosol)
   Genes: cter:A606_05310

5. Erythrose-4-Phosphate Epimerase, EC 5.1.3.1
   D-Ribulose5-phosphate <=> D-Xylulose5-phosphate  (cytosol)
   Genes: cmin:NCTC10288_01335

6. Transketolase, EC 2.2.1.1
   alpha-D-Ribose 5-phosphate + D-Xylulose5-phosphate <=> Sedoheptulose7-phosphate + Glyceraldehyde3-phosphate  (cytosol)
   Genes: apv:Apar_0129 or cgj:AR0_08385

7. D-Fructose 6-phosphate:D-glyceraldehyde-3-phosphate glycolaldehyde transferase, EC 2.2.1.1
   D-Xylulose5-phosphate + D-Erythrose4-phosphate <=> Glyceraldehyde3-phosphate + 6-O-phosphonato-beta-D-fructofuranose  (cytosol)
   Genes: apv:Apar_0129 or cgj:AR0_08385

8. 2-Deoxy-D-Ribose-5-Phosphate Acetaldehyde-Lyase (D-Glyceraldehyde-3-Phosphate-Forming), EC 4.1.2.4
   deoxyribose-5-phosphate <=> Acetaldehyde + Glyceraldehyde3-phosphate  (cytosol)
   Genes: avc:NCTC10951_00182 or chn:A605_01935

9. Transaldolase, EC 2.2.1.2
   Glyceraldehyde3-phosphate + Sedoheptulose7-phosphate <=> D-fructose-6-phosphate + D-Erythrose4-phosphate  (cytosol)
   Genes: ccj:UL81_06260

10. Deoxyribokinase, EC 2.7.1.15
   deoxyribose-5-phosphate + ADP + H+ <=> Thyminose + ATP  (cytosol)
   Genes: sera:Ser39006_001455 or cmq:B840_09320

11. Phosphoglucomutase, EC 5.4.2.2, 5.4.2.7
   Ribose 1-phosphate <=> alpha-D-Ribose 5-phosphate  (cytosol)
   Genes: salx:SALLE_v1c03860

12. ATP:(R)-glycerate 2-phosphotransferase, EC 2.7.1.-, 2.7.1.165, 2.7.1.31
   ATP + Glycerate <=> ADP + H+ + 2-Phospho-D-glycerate  (cytosol)
   Genes: avc:NCTC10951_00777 or chn:A605_09110

13. 6-phosphoglucose dehydrogenase, EC 1.1.1.49
   NADP + beta-D-Glucose 6-phosphate <=> NADPH + H+ + 6-phospho-D-glucono-1-5-lactone  (cytosol)
   Genes: cmv:CMUST_08400

14. 6-Phosphogluconolactonase, EC 3.1.1.31
   6-phospho-D-glucono-1-5-lactone + H2O <=> 6-Phospho-D-gluconate + H+  (cytosol)
   Genes: celh:GXP71_06240 or camg:CAMM_07035

Genes: celh:GXP71_06240, camg:CAMM_07035, apv:Apar_0129, cgj:AR0_08385, sera:Ser39006_001455, cmq:B840_09320, cfk:CFRA_03870, avc:NCTC10951_00182, chn:A605_01935, ccj:UL81_06260, salx:SALLE_v1c03860, avc:NCTC10951_00777, chn:A605_09110, cmv:CMUST_08400, chm:B842_10275, cter:A606_05310, cmin:NCTC10288_01335